Glycine, serine, alanine, and threonine metabolism in Parapedobacter luteus DSM 22899
Subsystem of EMBL GEMs Parapedobacter luteus DSM 22899, a genome-scale metabolic model of Parapedobacter luteus DSM 22899. It holds 3 reactions and 3 genes.
The model file names no subsystems; reactions are grouped by the subsystem or pathway that their identifiers have in BiGG, VMH, KEGG or MetaCyc, so a group may be only a fragment of its pathway.

- L-2-Amino-3-oxobutanoate + CoA => Acetyl-CoA + Glycine in the cytosol. Glycine C acetyltransferase  irreversible (EC 2.3.1.37), encoded by WP_079717193.1.
- L-Allo-threonine => Acetaldehyde + Glycine in the cytosol. L-allo-Threonine Aldolase (EC 4.1.2.5), encoded by WP_079715025.1.
- L-Threonine => Acetaldehyde + Glycine in the cytosol. Threonine aldolase (EC 4.1.2.5), encoded by WP_079715025.1 or WP_079717656.1.

Genes: WP_079717193.1, WP_079715025.1, WP_079717656.1